Organism: Nocardia amikacinitolerans. Proteins placed by automatic annotation (unreviewed entries).

Sub-pathway: D-glyceraldehyde 3-phosphate and acetaldehyde from 2-deoxy-alpha-D-ribose 1-phosphate
Step 2 of 2: deoxyribose-phosphate aldolase (EC 4.1.2.4). Genes: deoC (SAMN04244553_2906, A0A285LCI6)
  2-deoxy-D-ribose 5-phosphate = D-glyceraldehyde 3-phosphate + acetaldehyde [RHEA:12821]

Pathway: 2-deoxy-D-ribose 1-phosphate degradation (carbohydrate degradation) in Nocardia amikacinitolerans.
